Glycolysis in Neptunomonas japonica JAMM 1380

Class: Carbohydrate degradation. Proteins placed by automatic annotation (unreviewed entries).

Sub-pathway: D-glyceraldehyde 3-phosphate and glycerone phosphate from D-glucose
Step 2 of 4: glucose-6-phosphate isomerase (EC 5.3.1.9). Genes: pgi (NEJAP_0924, A0A7R6PGT1)
  alpha-D-glucose 6-phosphate = beta-D-fructose 6-phosphate [RHEA:11816]
Step 3 of 4: 6-phosphofructokinase (EC 2.7.1.11). Genes: pfkA (NEJAP_3288, A0A7R6PN65)
  beta-D-fructose 6-phosphate + ATP = beta-D-fructose 1,6-bisphosphate + ADP + H(+) [RHEA:16109]
Step 4 of 4: fructose-bisphosphate aldolase (EC 4.1.2.13). Genes: fbaA (NEJAP_0295, A0A7R6PEV7)
  beta-D-fructose 1,6-bisphosphate = D-glyceraldehyde 3-phosphate + dihydroxyacetone phosphate [RHEA:14729]

Sub-pathway: D-glyceraldehyde 3-phosphate from glycerone phosphate
Step 1 of 1: triose-phosphate isomerase (EC 5.3.1.1). Genes: tpiA (NEJAP_3620, A0A7R6PXU0)
  D-glyceraldehyde 3-phosphate = dihydroxyacetone phosphate [RHEA:18585]

Sub-pathway: pyruvate from D-glyceraldehyde 3-phosphate
Step 2 of 5: phosphoglycerate kinase (EC 2.7.2.3). Genes: pgk (NEJAP_0294, A0A7R6PDV5)
  (2R)-3-phosphoglycerate + ATP = (2R)-3-phospho-glyceroyl phosphate + ADP [RHEA:14801]
Step 3 of 5: phosphoglycerate mutase (2,3-diphosphoglycerate-dependent) (EC 5.4.2.11); phosphoglycerate mutase (2,3-diphosphoglycerate-independent) (EC 5.4.2.12). Genes: gpmI (NEJAP_3315, A0A7R6PKG7)
  (2R)-2-phosphoglycerate = (2R)-3-phosphoglycerate [RHEA:15901]
Step 4 of 5: phosphopyruvate hydratase (EC 4.2.1.11). Genes: eno (NEJAP_0591, A0A7R6P764)
  (2R)-2-phosphoglycerate = phosphoenolpyruvate + H2O [RHEA:10164]
Step 5 of 5: pyruvate kinase (EC 2.7.1.40). Genes: pyk (NEJAP_3500, A0A7R6PXM0)
  pyruvate + ATP = phosphoenolpyruvate + ADP + H(+) [RHEA:18157]
